EMBL GEMs Colwellia piezophila ATCC BAA 637: Exchange and demand reactions
Organism: Colwellia piezophila ATCC BAA 637
141 reactions.

Boundary reactions, extracellular space, both ways: D-Glucose; H2O; H+; Bicarbonate; 2-Phosphoglycolate; 3,4-Dihydroxybenzoate; L-Leucine; 3-Methylbutanoic acid; L-Alanine; Chloride; 5-Methylthio-D-ribose; Dextrin; L-Arabinose; Alpha-L-Arabinan (3 subunits); Acetaldehyde; Acetate; Phosphate; Adenosine; Ammonium; Adenine; L-Malate; L-Asparagine; D-Alanine; L-Glutamine; Glycine; L-Serine; L-Threonine; L-Arginine; Cys-Gly; D Arabinose; Fe3+; L-Lysine; L-Aspartate; Potassium; L-Proline; Methanol; Butyrate (n-C4:0); Benzoate; Calcium; Choline sulfate; Citrate; Magnesium; Mn2+; Co2+; Zinc; Succinate; Cold adapted KDO(2)-lipid (A); CO2; Cu2+; Cu+; O2; L-Glutamate; Cytidine; Deoxyadenosine; Decanoate (n-C10:0); Deoxycytidine; Dodecanoate (n-C12:0); D-Serine; Deoxyuridine; 1-deoxy-D-xylulose; Hexadecanoate (n-C16:0); Hexadecenoate (n-C16:1); Octadecanoate (n-C18:0); Octadecenoate (n-C18:1); Tetradecanoate (n-C14:0); Ethanol; H2; Fe2+; Enterochelin; Fe-enterobactin; D-Fructose; L-Fucose; Fumarate; D-Galactose; L-Galactonate; Reduced glutathione; D-Glucuronate; Glycine betaine; Glycerol; Oxidized glutathione; Hydrogen peroxide; Guanine; Hydrogen sulfide; 4-Hydroxyphenylacetate; Hypoxanthine; Taurine; Isobutyrate; L-Isoleucine; Myo-Inositol; KDO(2)-lipid IV(A); Lactose; KDO(2)-lipid (A); L-Lactate; Laminaribiose; Laminarin (n=30 repeat units, beta -1,3 glc); Maltoheptaose; Melibiose; Molybdate; Undecaprenyl diphosphate; NMN; Nitrite; N Ribosylnicotinamide C11H15N2O5; Nitrate; Uridine; Octanoate (n-C8:0); (R)-Pantothenate; Propionate (n-C3:0); 1-Propanol; L-Prolinylglycine; Putrescine; Pyridoxine; Pyruvate; Sulfate; L-Valine; Spermidine; Urea; Salmochelin-S4-Fe-III; Salmochelin-S4; D-Sorbitol; Sulfite; Sulfur; Sucrose; Thymidine; Trimethylamine; Trimethylamine N-oxide; Toluene; Thiosulfate; Tetradecenoate (n-C14:1); Undecaprenyl phosphate; Xylan (12 backbone units, 3 glcur side chain); Xylan (4 backbone units, 1 glcur side chain); Xylan (8 backbone units, 2 glcur side chain); D-Xylose.
Boundary reactions, cytosol, leaves the system: 2-Octaprenyl-6-hydroxyphenol; 4-Hydroxy-benzyl alcohol; 5'-deoxyribose; Bis-molybdopterin guanine dinucleotide; Heme O; 4-hydroxy-5-methyl-3(2H)-furanone; Lipoate (protein bound); Siroheme.